Peptidoglycan biosynthesis in Rhodopirellula europaea 6C

Class: Cell wall biogenesis. Proteins placed by automatic annotation (unreviewed entries).

Member: UDP-N-acetylmuramate dehydrogenase (EC 1.3.1.98). Genes: murB (RE6C_01852, M2B519)
  UDP-N-acetyl-alpha-D-muramate + NADP(+) = UDP-N-acetyl-3-O-(1-carboxyvinyl)-alpha-D-glucosamine + NADPH + H(+) [RHEA:12248]
Other members. Genes: RE6C_00073 (M2BBZ1)
